L-lysine biosynthesis via AAA pathway in Tenacibaculum skagerrakense

Class: Amino-acid biosynthesis. Proteins placed by automatic annotation (unreviewed entries).

Sub-pathway: L-lysine from L-alpha-aminoadipate (fungal route)
Step 3 of 3: saccharopine dehydrogenase (NAD(+), L-lysine-forming) (EC 1.5.1.7). Genes: EV195_101841 (A0A4R2P408)
  L-saccharopine + NAD(+) + H2O = L-lysine + 2-oxoglutarate + NADH + H(+) [RHEA:12440]
